Organism: Jeotgalibacillus salarius. Proteins placed by automatic annotation (unreviewed entries).

Member: D-alanine--D-alanine ligase (EC 6.3.2.4). Genes: ddl (E2626_05270, A0A4Y8LL72)
  2 D-alanine + ATP = D-alanyl-D-alanine + ADP + phosphate + H(+) [RHEA:11224]
Member: UDP-N-acetylmuramate dehydrogenase (EC 1.3.1.98). Genes: murB (E2626_15780, A0A4Y8L6U0)
  UDP-N-acetyl-alpha-D-muramate + NADP(+) = UDP-N-acetyl-3-O-(1-carboxyvinyl)-alpha-D-glucosamine + NADPH + H(+) [RHEA:12248]
Member: glutamate racemase (EC 5.1.1.3). Genes: racE (E2626_09990, A0A4Y8LK63)
  L-glutamate = D-glutamate [RHEA:12813]
Member: UDP-N-acetylmuramoyl-L-alanine--D-glutamate ligase (EC 6.3.2.9). Genes: murD (E2626_12165, A0A4Y8LF96)
  UDP-N-acetyl-alpha-D-muramoyl-L-alanine + D-glutamate + ATP = UDP-N-acetyl-alpha-D-muramoyl-L-alanyl-D-glutamate + ADP + phosphate + H(+) [RHEA:16429]
Member: UDP-N-acetylglucosamine 1-carboxyvinyltransferase (EC 2.5.1.7). Genes: murA (E2626_01900, A0A4Y8LM36), murA (E2626_02140, A0A4Y8LM89)
  phosphoenolpyruvate + UDP-N-acetyl-alpha-D-glucosamine = UDP-N-acetyl-3-O-(1-carboxyvinyl)-alpha-D-glucosamine + phosphate [RHEA:18681]
Member: UDP-N-acetylmuramate--L-alanine ligase (EC 6.3.2.8). Genes: murC (E2626_09435, A0A4Y8LDU8)
  UDP-N-acetyl-alpha-D-muramate + L-alanine + ATP = UDP-N-acetyl-alpha-D-muramoyl-L-alanine + ADP + phosphate + H(+) [RHEA:23372]
Member: UDP-N-acetylmuramoyl-L-alanyl-D-glutamate--2,6-diaminopimelate ligase (EC 6.3.2.13). Genes: murE (E2626_12175, A0A4Y8LDK7)
  UDP-N-acetyl-alpha-D-muramoyl-L-alanyl-D-glutamate + meso-2,6-diaminopimelate + ATP = UDP-N-acetyl-alpha-D-muramoyl-L-alanyl-gamma-D-glutamyl-meso-2,6-diaminopimelate + ADP + phosphate + H(+) [RHEA:23676]
Member: UDP-N-acetylmuramoyl-tripeptide--D-alanyl-D-alanine ligase (EC 6.3.2.10). Genes: murF (E2626_05265, A0A4Y8LGM2)
  D-alanyl-D-alanine + UDP-N-acetyl-alpha-D-muramoyl-L-alanyl-gamma-D-glutamyl-meso-2,6-diaminopimelate + ATP = UDP-N-acetyl-alpha-D-muramoyl-L-alanyl-gamma-D-glutamyl-meso-2,6-diaminopimeloyl-D-alanyl-D-alanine + ADP + phosphate + H(+) [RHEA:28374]
Member: phospho-N-acetylmuramoyl-pentapeptide-transferase (EC 2.7.8.13). Genes: mraY (E2626_12170, A0A4Y8LCA6)
  UDP-N-acetyl-alpha-D-muramoyl-L-alanyl-gamma-D-glutamyl-meso-2,6-diaminopimeloyl-D-alanyl-D-alanine + di-trans,octa-cis-undecaprenyl phosphate = di-trans,octa-cis-undecaprenyl diphospho-N-acetyl-alpha-D-muramoyl-L-alanyl-D-glutamyl-meso-2,6-diaminopimeloyl-D-alanyl-D-alanine + UMP [RHEA:28386]
Member: undecaprenyldiphospho-muramoylpentapeptide beta-N-acetylglucosaminyltransferase (EC 2.4.1.227). Genes: murG (E2626_04085, A0A4Y8LJ94)
  di-trans,octa-cis-undecaprenyl diphospho-N-acetyl-alpha-D-muramoyl-L-alanyl-D-glutamyl-meso-2,6-diaminopimeloyl-D-alanyl-D-alanine + UDP-N-acetyl-alpha-D-glucosamine = di-trans,octa-cis-undecaprenyl diphospho-[N-acetyl-alpha-D-glucosaminyl-(1->4)]-N-acetyl-alpha-D-muramoyl-L-alanyl-D-glutamyl-meso-2,6-diaminopimeloyl-D-alanyl-D-alanine + UDP + H(+) [RHEA:31227]
Other members. Genes: E2626_16970 (A0A4Y8L3B6), murE (E2626_12840, A0A4Y8LD43), murE (E2626_05820, A0A4Y8LH09), murJ (E2626_08800, A0A4Y8LHK4), E2626_04805 (A0A4Y8LQB8)

Pathway: peptidoglycan biosynthesis (cell wall biogenesis) in Jeotgalibacillus salarius.
